MapMan bin: Nucleotide metabolism > pyrimidines > salvage pathway > uridine/cytidine kinase (UCK)
Species: Salvia bowleyana
Database: MapMan bin assignment (PLAZA 5.0)
Identifier: 6.2.2.1
Parent bin: Nucleotide metabolism > pyrimidines > salvage pathway

Genes assigned to this bin (4):
SalBow1G5172, SalBow4G2799, SalBow4G2777, SalBow1G0724
